# RNA biosynthesis > RNA polymerase II-dependent transcription > transcription co-activation > SAGA complex > HAT histone acetyltransferase module

Organism: Eragrostis curvula
Source: MapMan bin assignment (PLAZA 5.0)

RNA biosynthesis > RNA polymerase II-dependent transcription > transcription co-activation > SAGA complex > HAT histone acetyltransferase module > component GCN5/ADA4 (1):
EJB05_22730

RNA biosynthesis > RNA polymerase II-dependent transcription > transcription co-activation > SAGA complex > HAT histone acetyltransferase module > component ADA2 (1):
EJB05_04458

RNA biosynthesis > RNA polymerase II-dependent transcription > transcription co-activation > SAGA complex > HAT histone acetyltransferase module > component ADA3 (2):
EJB05_34505, EJB05_35042

RNA biosynthesis > RNA polymerase II-dependent transcription > transcription co-activation > SAGA complex > HAT histone acetyltransferase module > component SGF29 (2):
EJB05_03048, EJB05_56782

Identifier: 15.3.4.3.1
Parent bin: RNA biosynthesis > RNA polymerase II-dependent transcription > transcription co-activation > SAGA complex
Child terms with annotated genes: RNA biosynthesis > RNA polymerase II-dependent transcription > transcription co-activation > SAGA complex > HAT histone acetyltransferase module > component GCN5/ADA4 (1); RNA biosynthesis > RNA polymerase II-dependent transcription > transcription co-activation > SAGA complex > HAT histone acetyltransferase module > component ADA2 (1); RNA biosynthesis > RNA polymerase II-dependent transcription > transcription co-activation > SAGA complex > HAT histone acetyltransferase module > component ADA3 (2); RNA biosynthesis > RNA polymerase II-dependent transcription > transcription co-activation > SAGA complex > HAT histone acetyltransferase module > component SGF29 (2)
